Biotin biosynthesis in Glutamicibacter mishrai

Class: Cofactor biosynthesis. Proteins placed by automatic annotation (unreviewed entries).

Sub-pathway: 7,8-diaminononanoate from 8-amino-7-oxononanoate (SAM route)
Step 1 of 1: adenosylmethionine--8-amino-7-oxononanoate transaminase (EC 2.6.1.62). Genes: bioA (D3791_12810, A0A6H0SMU7)
  (8S)-8-amino-7-oxononanoate + S-adenosyl-L-methionine = S-adenosyl-4-methylsulfanyl-2-oxobutanoate + (7R,8S)-7,8-diammoniononanoate [RHEA:16861]

Sub-pathway: biotin from 7,8-diaminononanoate
Step 1 of 2: dethiobiotin synthase (EC 6.3.3.3). Genes: bioD (D3791_12795, A0A6H0SKI1)
  (7R,8S)-7,8-diammoniononanoate + CO2 + ATP = (4R,5S)-dethiobiotin + ADP + phosphate + 3 H(+) [RHEA:15805]
Step 2 of 2: biotin synthase (EC 2.8.1.6). Genes: bioB (D3791_12815, A0A6H0SJP4)
  (4R,5S)-dethiobiotin + (sulfur carrier)-SH + 2 reduced [2Fe-2S]-[ferredoxin] + 2 S-adenosyl-L-methionine = (sulfur carrier)-H + biotin + 2 5'-deoxyadenosine + 2 L-methionine + 2 oxidized [2Fe-2S]-[ferredoxin] [RHEA:22060]
